Base excision repair - Flavobacterium davisii
KEGG pathway fdv03410
Organism: Flavobacterium davisii (Prokaryotes > Bacteria > Bacteroidota > Flavobacterium)
The steps and any description are KEGG's general ones. This genome's genes are matched to them by orthology.
Only part of this genome's gene assignments is listed here.
Class: Genetic Information Processing > Replication and repair

[Genes]
xth (JJC05_10190): exodeoxyribonuclease III [K01142; EC 3.1.11.2]
